Organism: Rattus norvegicus (translated from human by orthology)

Regulation collected from pathway and interaction resources:
- A0A0G2JSI8 regulates transcription of [this gene product] [HTRIdb; PMID 20610535]
- Binding partners, no direction known: A6JC48 [HPRD, SPIKE; PMID 12536149, 16189514]; A6K9I7 [HPRD, SPIKE; PMID 11274198, 16189514]

Target: Rdh5
Identifier: A0A0G2K1R4